# External stimuli response > pathogen > effector-triggered immunity (ETI) network > immunity suppressor protein (SOBER/TIPSY)

Organism: Aquilegia oxysepala
Source: MapMan bin assignment (PLAZA 5.0)

Genes assigned to this bin (1):
- Aqoxy1G04149

Identifier: 26.9.2.6
Parent bin: External stimuli response > pathogen > effector-triggered immunity (ETI) network
